Glycerophospholipid metabolism in Dictyobacter kobayashii

Class: Membrane lipid metabolism. Proteins placed by automatic annotation (unreviewed entries).

Member: glycerol-3-phosphate dehydrogenase [NAD(P)(+)] (EC 1.1.1.94); glycerol-3-phosphate dehydrogenase (NAD(+)) (EC 1.1.1.8). Genes: gpsA (KDK_29620, A0A402AJ74)
  sn-glycerol 3-phosphate + NAD(+) = dihydroxyacetone phosphate + NADH + H(+) [RHEA:11092]
  sn-glycerol 3-phosphate + NADP(+) = dihydroxyacetone phosphate + NADPH + H(+) [RHEA:11096]
